MapMan bin: Protein biosynthesis > ribosome biogenesis > small ribosomal subunit (SSU)
Species: Musa acuminata
Database: MapMan bin assignment (PLAZA 5.0)
Identifier: 17.1.3
Parent bin: Protein biosynthesis > ribosome biogenesis
Child terms with annotated genes: Protein biosynthesis > ribosome biogenesis > small ribosomal subunit (SSU) > SSU proteome (163); Protein biosynthesis > ribosome biogenesis > small ribosomal subunit (SSU) > SSU processome (33)

Protein biosynthesis > ribosome biogenesis > small ribosomal subunit (SSU) > SSU proteome (163):
Ma05_g29380 Ma11_g13400 Ma05_g14780 Ma03_g25210 Ma01_g08150 Ma09_g19070 Ma01_g15930 Ma06_g17260 Ma02_g23940 Ma04_g25270 Ma07_g22260 Ma08_g16370 Ma07_g22410 Ma03_g12970 Ma06_g26520 Ma08_g30330 Ma03_g02810 Ma09_g08790 Ma03_g25220 Ma04_g37480 Ma08_g02990 Ma05_g24960 Ma03_g01060 Ma04_g17690 Ma04_g08690
Ma09_g02500 Ma05_g29390 Ma02_g02320 Ma10_g15740 Ma02_g22280 Ma02_g03590 Ma07_g24070 Ma05_g14700 Ma06_g22380 Ma06_g00370 Ma11_g24100 Ma03_g20970 Ma01_g06640 Ma11_g13860 Ma06_g08170 Ma06_g37130 Ma03_g01040 Ma04_g27000 Ma11_g23830 Ma05_g09940 Ma11_g23820 Ma11_g10700 Ma01_g13040 Ma07_g06580 Ma02_g09740
Ma03_g20100 Ma10_g12400 Ma05_g24650 Ma01_g17420 Ma01_g09940 Ma09_g02160 Ma02_g24810 Ma10_g19160 Ma06_g24710 Ma08_g17550 Ma05_g09750 Ma08_g22960 Ma02_g08870 Ma05_g25530 Ma07_g19900 Ma08_g30680 Ma02_g03280 Ma09_g29390 Ma06_g36810 Ma10_g29570 Ma06_g09440 Ma02_g22260 Ma06_g08650 Ma01_g20380 Ma06_g18340
Ma10_g18300 Ma08_g30970 Ma06_g11820 Ma07_g10220 Ma08_g09880 Ma11_g23120 Ma03_g19680 Ma08_g33090 Ma09_g29030 Ma02_g17430 Ma06_g06720 Ma08_g07860 Ma04_g20840 Ma01_g15210 Ma10_g11660 Ma07_g01530 Ma03_g01510 Ma10_g20410 Ma03_g00680 Ma09_g09010 Ma02_g16340 Ma08_g12170 Ma03_g08360 Ma07_g03400 Ma06_g03280
Ma02_g03270 Ma11_g10360 Ma06_g22450 Ma10_g13360 Ma06_g12020 Ma04_g17760 Ma04_g35670 Ma10_g13230 Ma09_g27400 Ma11_g12990 Ma11_g18070 Ma01_g16380 Ma03_g01590 Ma05_g30410 Ma04_g35170 Ma08_g08570 Ma11_g02570 Ma06_g24430 Ma06_g29560 Ma05_g27610 Ma11_g14330 Ma11_g12580 Ma01_g21070 Ma02_g24120 Ma02_g24920
Ma06_g17110 Ma04_g00840 Ma10_g00610 Ma03_g19400 Ma03_g18940 Ma10_g06100 Ma04_g28740 Ma02_g10090 Ma03_g23540 Ma03_g11150 Ma11_g18420 Ma06_g12360 Ma08_g00940 Ma09_g25820 Ma07_g11890 Ma05_g08080 Ma04_g27950 Ma03_g22300 Ma01_g14950 Ma06_g17850 Ma06_g37630 Ma03_g31280 Ma01_g21880 Ma06_g25320 Ma05_g08390
Ma01_g10250 Ma03_g20990 Ma06_g07140 Ma11_g14090 Ma09_g04520 Ma05_g16500 Ma01_g05430 Ma04_g38160 Ma11_g13570 Ma10_g08520 Ma09_g26220 Ma09_g07060 Ma01_g06480

Protein biosynthesis > ribosome biogenesis > small ribosomal subunit (SSU) > SSU processome (33):
Ma11_g01470, Ma11_g04510, Ma01_g16890, Ma06_g18040, Ma11_g24970, Ma09_g21640, Ma05_g09650, Ma06_g26150, Ma07_g23260, Ma06_g01770, Ma09_g15720, Ma04_g17010, Ma06_g26500, Ma00_g00950, Ma02_g15750, Ma06_g28030, Ma06_g24800, Ma08_g02860, Ma08_g19420, Ma11_g00360, Ma10_g09480, Ma10_g06920, Ma07_g04420, Ma04_g04830, Ma11_g01920,
Ma06_g08060, Ma03_g22630, Ma03_g28440, Ma00_g00980, Ma03_g31780, Ma08_g34410, Ma06_g34150, Ma07_g07360
